ADP-L-glycero-beta-D-manno-heptose biosynthesis in Cupriavidus plantarum

Class: Nucleotide-sugar biosynthesis. Proteins placed by automatic annotation (unreviewed entries).

Sub-pathway: ADP-L-glycero-beta-D-manno-heptose from D-glycero-beta-D-manno-heptose 7-phosphate
Step 4 of 4: ADP-glyceromanno-heptose 6-epimerase (EC 5.1.3.20). Genes: hldD (C7419_101436, A0A316EYP7)
  ADP-D-glycero-beta-D-manno-heptose = ADP-L-glycero-beta-D-manno-heptose [RHEA:17577]
